Pathway: Citrate cycle (TCA cycle) - Runella rosea
KEGG pathway run00020
Organism: Runella rosea (Prokaryotes > Bacteria > Bacteroidota > Runella)
The steps and any description are KEGG's general ones. This genome's genes are matched to them by orthology.
Class: Metabolism > Carbohydrate metabolism

Citrate cycle (TCA cycle, Krebs cycle) (module M00009, complete in this genome)
Step 1: Acetyl-CoA + Oxaloacetate <=> Citrate. Citrate + CoA <=> Acetyl-CoA + H2O + Oxaloacetate (R00351, EC 2.3.3.1). Catalysed by citrate synthase: gltA (DR864_25775).
Step 2: Citrate <=> Isocitrate. Citrate <=> cis-Aconitate + H2O (R01325, EC 4.2.1.3). Catalysed by aconitate hydratase A / 2-methylisocitrate dehydratase: DR864_05680. Then: Isocitrate <=> cis-Aconitate + H2O (R01900, EC 4.2.1.3). Catalysed by aconitate hydratase A / 2-methylisocitrate dehydratase: DR864_05680. Alternatively: Citrate <=> Isocitrate (R01324, EC 4.2.1.3). Catalysed by aconitate hydratase A / 2-methylisocitrate dehydratase: DR864_05680.
Step 3: Isocitrate => 2-Oxoglutarate. Isocitrate + NADP+ <=> Oxalosuccinate + NADPH + H+ (R01899, EC 1.1.1.42). Catalysed by isocitrate dehydrogenase: DR864_13775, DR864_14475. Then: Oxalosuccinate <=> 2-Oxoglutarate + CO2 (R00268, EC 1.1.1.42). Catalysed by isocitrate dehydrogenase: DR864_13775, DR864_14475. Alternatively: Isocitrate + NADP+ <=> 2-Oxoglutarate + CO2 + NADPH + H+ (R00267, EC 1.1.1.42). Catalysed by isocitrate dehydrogenase: DR864_13775, DR864_14475.
Step 4: 2-Oxoglutarate + Enzyme N6-(lipoyl)lysine => [Dihydrolipoyllysine-residue succinyltransferase] S-succinyldihydrolipoyllysine. 2-Oxoglutarate + Thiamin diphosphate <=> 3-Carboxy-1-hydroxypropyl-ThPP + CO2 (R00621, EC 1.2.4.2). Catalysed by 2-oxoglutarate dehydrogenase E1 component: DR864_10620. Then: 3-Carboxy-1-hydroxypropyl-ThPP + Enzyme N6-(lipoyl)lysine <=> [Dihydrolipoyllysine-residue succinyltransferase] S-succinyldihydrolipoyllysine + Thiamin diphosphate (R03316, EC 1.2.4.2). Catalysed by 2-oxoglutarate dehydrogenase E1 component: DR864_10620. Alternatively: 2-Oxoglutarate + Enzyme N6-(lipoyl)lysine <=> [Dihydrolipoyllysine-residue succinyltransferase] S-succinyldihydrolipoyllysine + CO2 (R01700, EC 1.2.4.2). Catalysed by 2-oxoglutarate dehydrogenase E1 component: DR864_10620.
Step 5: [Dihydrolipoyllysine-residue succinyltransferase] S-succinyldihydrolipoyllysine <=> Succinyl-CoA + Enzyme N6-(dihydrolipoyl)lysine. Succinyl-CoA + Enzyme N6-(dihydrolipoyl)lysine <=> CoA + [Dihydrolipoyllysine-residue succinyltransferase] S-succinyldihydrolipoyllysine (R02570, EC 2.3.1.61). Catalysed by 2-oxoglutarate dehydrogenase E2 component (dihydrolipoamide succinyltransferase): DR864_10615, DR864_27010.
Step 6: Enzyme N6-(dihydrolipoyl)lysine <=> Enzyme N6-(lipoyl)lysine. Enzyme N6-(dihydrolipoyl)lysine + NAD+ <=> Enzyme N6-(lipoyl)lysine + NADH + H+ (R07618, EC 1.8.1.4). Catalysed by dihydrolipoyl dehydrogenase: lpdA (DR864_10610), lpdA (DR864_14880).
Alternative to steps 4-5: 2-Oxoglutarate <=> Succinyl-CoA. 2 Reduced ferredoxin + Succinyl-CoA + CO2 + 2 H+ <=> 2 Oxidized ferredoxin + 2-Oxoglutarate + CoA (R01197, EC 1.2.7.11, 1.2.7.3). Catalysed by 2-oxoglutarate/2-oxoacid ferredoxin oxidoreductase subunit alpha: DR864_05540; 2-oxoglutarate/2-oxoacid ferredoxin oxidoreductase subunit beta: DR864_05535.
Step 7: Succinyl-CoA <=> Succinate. ATP + Succinate + CoA <=> ADP + Orthophosphate + Succinyl-CoA (R00405, EC 6.2.1.5). Catalysed by succinyl-CoA synthetase alpha subunit: DR864_08245; succinyl-CoA synthetase beta subunit: DR864_02070.
Step 8: Succinate <=> Fumarate. Quinone + Succinate <=> Hydroquinone + Fumarate (R02164, EC 1.3.5.1). Catalysed by succinate dehydrogenase flavoprotein subunit: DR864_04505; succinate dehydrogenase iron-sulfur subunit: DR864_04510; succinate dehydrogenase cytochrome b subunit: DR864_04500.
Step 9: Fumarate <=> (S)-Malate. (S)-Malate <=> Fumarate + H2O (R01082, EC 4.2.1.2). Catalysed by fumarate hydratase, class II: fumC (DR864_11200).
Step 10: (S)-Malate => Oxaloacetate. (S)-Malate + NAD+ <=> Oxaloacetate + NADH + H+ (R00342, EC 1.1.1.37). Catalysed by malate dehydrogenase: mdh (DR864_16965). Alternatively: (S)-Malate + Quinone <=> Oxaloacetate + Hydroquinone (R00361, EC 1.1.5.4). Catalysed by malate dehydrogenase (quinone): mqo (DR864_02830).

Pyruvate oxidation, pyruvate => acetyl-CoA (module M00307, complete in this genome)
Step 1: Pyruvate + Thiamin diphosphate => 2-(alpha-Hydroxyethyl)thiamine diphosphate. Pyruvate + Thiamin diphosphate <=> 2-(alpha-Hydroxyethyl)thiamine diphosphate + CO2 (R00014, EC 1.2.4.1). Catalysed by pyruvate dehydrogenase E1 component subunit alpha: pdhA (DR864_26535); pyruvate dehydrogenase E1 component subunit beta: DR864_21890.
Step 2: 2-(alpha-Hydroxyethyl)thiamine diphosphate + Enzyme N6-(lipoyl)lysine <=> [Dihydrolipoyllysine-residue acetyltransferase] S-acetyldihydrolipoyllysine + Thiamin diphosphate (R03270, EC 1.2.4.1). Catalysed by pyruvate dehydrogenase E1 component subunit alpha: pdhA; pyruvate dehydrogenase E1 component subunit beta: DR864_21890.
Step 3: [Dihydrolipoyllysine-residue acetyltransferase] S-acetyldihydrolipoyllysine <=> Acetyl-CoA + Enzyme N6-(dihydrolipoyl)lysine. Acetyl-CoA + Enzyme N6-(dihydrolipoyl)lysine <=> CoA + [Dihydrolipoyllysine-residue acetyltransferase] S-acetyldihydrolipoyllysine (R02569, EC 2.3.1.12). Catalysed by pyruvate dehydrogenase E2 component (dihydrolipoyllysine-residue acetyltransferase): DR864_24220.
Alternative to steps 1-3: Pyruvate => Acetyl-CoA. Pyruvate + CoA + NAD+ <=> Acetyl-CoA + CO2 + NADH + H+ (R00209, EC 1.2.1.104). Catalysed by pyruvate dehydrogenase E1 component subunit alpha: pdhA; pyruvate dehydrogenase E1 component subunit beta: DR864_21890; dihydrolipoyl dehydrogenase: lpdA; pyruvate dehydrogenase E2 component (dihydrolipoyllysine-residue acetyltransferase): DR864_24220. Alternatively: 2 Reduced ferredoxin + Acetyl-CoA + CO2 + 2 H+ <=> 2 Oxidized ferredoxin + Pyruvate + CoA (R01196, EC 1.2.7.11). Catalysed by 2-oxoglutarate/2-oxoacid ferredoxin oxidoreductase subunit alpha: DR864_05540; 2-oxoglutarate/2-oxoacid ferredoxin oxidoreductase subunit beta: DR864_05535.
Step 4: Enzyme N6-(dihydrolipoyl)lysine <=> Enzyme N6-(lipoyl)lysine. Reaction R07618 (lpdA), as in step 6 of module M00009.

Further reactions
Oxaloacetate => Phosphoenolpyruvate. ATP + Oxaloacetate <=> ADP + Phosphoenolpyruvate + CO2 (R00341, EC 4.1.1.49). Catalysed by phosphoenolpyruvate carboxykinase (ATP): pckA (DR864_11695).

Modules complete in this genome
Citrate cycle, first carbon oxidation, oxaloacetate => 2-oxoglutarate (M00010)
Citrate cycle, second carbon oxidation, 2-oxoglutarate => oxaloacetate (M00011)
Gluconeogenesis, oxaloacetate => fructose-6P (M00003)
Citrate cycle (TCA cycle, Krebs cycle) (M00009)
Pyruvate oxidation, pyruvate => acetyl-CoA (M00307)
